# MLOC_17236 targets (part 1 of 2)

Organism: Hordeum vulgare
Source: PlantRegMap
Method: promoter scan with the factor's binding motif, no further support

Genes with the motif in their promoter (3831):
MLOC_34659, MLOC_70297, MLOC_73194, MLOC_44301, MLOC_57944, MLOC_51564, MLOC_7845, MLOC_3328, MLOC_13809, MLOC_45867, MLOC_22578, MLOC_37627, MLOC_56529, MLOC_53640, MLOC_66864, MLOC_66538, MLOC_57700, MLOC_71739, MLOC_19865, MLOC_51570, MLOC_59006, MLOC_17346, MLOC_53476, MLOC_19763, MLOC_938,
MLOC_67547, MLOC_60034, MLOC_65691, MLOC_81710, MLOC_4448, MLOC_69434, MLOC_44857, MLOC_7799, MLOC_53143, MLOC_52188, MLOC_5090, MLOC_38604, MLOC_44414, MLOC_44661, MLOC_8353, MLOC_38424, MLOC_43860, MLOC_38368, MLOC_11180, MLOC_57977, MLOC_59511, MLOC_12403, MLOC_80844, MLOC_16202, MLOC_62283,
MLOC_70405, MLOC_76406, MLOC_56998, MLOC_39489, MLOC_72157, MLOC_19246, MLOC_54463, MLOC_6376, MLOC_4996, MLOC_67507, MLOC_65081, MLOC_14829, MLOC_17459, MLOC_10753, MLOC_2925, MLOC_73866, MLOC_65417, MLOC_10408, MLOC_80490, MLOC_62023, MLOC_77121, MLOC_16427, MLOC_4068, MLOC_63150, MLOC_1947,
MLOC_48639, MLOC_6537, MLOC_31630, MLOC_18152, MLOC_37025, MLOC_13350, MLOC_17870, MLOC_16126, MLOC_60006, MLOC_12137, MLOC_71411, MLOC_60369, MLOC_44915, MLOC_60930, MLOC_44690, MLOC_58522, MLOC_9883, MLOC_6253, MLOC_36685, MLOC_6821, MLOC_13623, MLOC_32118, MLOC_53399, MLOC_4000, MLOC_74482,
MLOC_59593, MLOC_67396, MLOC_57112, MLOC_2144, MLOC_51179, MLOC_13626, MLOC_11171, MLOC_44724, MLOC_14407, MLOC_68674, MLOC_14199, MLOC_58350, MLOC_52767, MLOC_57797, MLOC_52980, MLOC_72827, MLOC_74595, MLOC_55595, MLOC_59790, MLOC_73000, MLOC_44060, MLOC_10498, MLOC_81751, MLOC_60100, MLOC_61377,
MLOC_55423, MLOC_76272, MLOC_59924, MLOC_15165, MLOC_62638, MLOC_10405, MLOC_11423, MLOC_70155, MLOC_54736, MLOC_57150, MLOC_54176, MLOC_3653, MLOC_71172, MLOC_62531, MLOC_51086, MLOC_66818, MLOC_12201, MLOC_70569, MLOC_56503, MLOC_39447, MLOC_75124, MLOC_71304, MLOC_54304, MLOC_70597, MLOC_14726,
MLOC_72445, MLOC_64815, MLOC_8263, MLOC_60429, MLOC_75101, MLOC_51377, MLOC_58260, MLOC_6426, MLOC_34294, MLOC_64908, MLOC_46260, MLOC_59475, MLOC_23206, MLOC_63349, MLOC_38061, MLOC_64498, MLOC_44341, MLOC_66541, MLOC_66461, MLOC_69651, MLOC_22028, MLOC_67231, MLOC_30795, MLOC_76264, MLOC_74118,
MLOC_52471, MLOC_22928, MLOC_38362, MLOC_57660, MLOC_10167, MLOC_37797, MLOC_69902, MLOC_75915, MLOC_20230, MLOC_63685, MLOC_74247, MLOC_39690, MLOC_63120, MLOC_70517, MLOC_60707, MLOC_58359, MLOC_31949, MLOC_71534, MLOC_2594, MLOC_78779, MLOC_55801, MLOC_69770, MLOC_73964, MLOC_5838, MLOC_61153,
MLOC_4969, MLOC_58935, MLOC_58848, MLOC_58690, MLOC_76989, MLOC_37086, MLOC_31204, MLOC_68645, MLOC_71202, MLOC_67422, MLOC_16321, MLOC_51591, MLOC_54500, MLOC_57106, MLOC_41550, MLOC_62299, MLOC_41666, MLOC_3849, MLOC_13821, MLOC_53083, MLOC_71860, MLOC_49455, MLOC_39105, MLOC_11534, MLOC_65058,
MLOC_73241, MLOC_12094, MLOC_63938, MLOC_15411, MLOC_11452, MLOC_56482, MLOC_63540, MLOC_61516, MLOC_39046, MLOC_523, MLOC_75222, MLOC_38151, MLOC_18131, MLOC_5337, MLOC_15340, MLOC_37284, MLOC_62296, MLOC_71615, MLOC_69617, MLOC_69888, MLOC_74748, MLOC_57746, MLOC_64967, MLOC_44791, MLOC_15562,
MLOC_54059, MLOC_31262, MLOC_52788, MLOC_11071, MLOC_70242, MLOC_61260, MLOC_21780, MLOC_5029, MLOC_62750, MLOC_18288, MLOC_10176, MLOC_76473, MLOC_37204, MLOC_36682, MLOC_69670, MLOC_11599, MLOC_57405, MLOC_23656, MLOC_16727, MLOC_65166, MLOC_3948, MLOC_61951, MLOC_31327, MLOC_33499, MLOC_81027,
MLOC_2573, MLOC_4683, MLOC_56649, MLOC_144, MLOC_17029, MLOC_55695, MLOC_6354, MLOC_29817, MLOC_30872, MLOC_50407, MLOC_58164, MLOC_59520, MLOC_72570, MLOC_6996, MLOC_72826, MLOC_61915, MLOC_5580, MLOC_70851, MLOC_9949, MLOC_22833, MLOC_53153, MLOC_14397, MLOC_11453, MLOC_14032, MLOC_23816,
MLOC_37780, MLOC_2259, MLOC_6948, MLOC_67257, MLOC_13519, MLOC_14344, MLOC_12401, MLOC_16017, MLOC_69639, MLOC_34735, MLOC_64750, MLOC_57678, MLOC_80753, MLOC_60762, MLOC_43709, MLOC_36868, MLOC_53273, MLOC_14116, MLOC_45029, MLOC_12312, MLOC_28409, MLOC_52733, MLOC_54960, MLOC_264, MLOC_80500,
MLOC_6913, MLOC_32485, MLOC_52428, MLOC_8432, MLOC_81998, MLOC_53985, MLOC_68967, MLOC_5960, MLOC_70772, MLOC_6287, MLOC_64268, MLOC_59613, MLOC_61137, MLOC_73986, MLOC_6888, MLOC_53245, MLOC_12057, MLOC_14681, MLOC_10315, MLOC_36602, MLOC_60078, MLOC_54083, MLOC_73101, MLOC_81739, MLOC_51393,
MLOC_72542, MLOC_15149, MLOC_6943, MLOC_72482, MLOC_73103, MLOC_74636, MLOC_54474, MLOC_5642, MLOC_54549, MLOC_55110, MLOC_74169, MLOC_52660, MLOC_7367, MLOC_55181, MLOC_17167, MLOC_5716, MLOC_22085, MLOC_58304, MLOC_66084, MLOC_67884, MLOC_57323, MLOC_39191, MLOC_70826, MLOC_38209, MLOC_36794,
MLOC_15853, MLOC_60634, MLOC_5452, MLOC_55588, MLOC_60945, MLOC_59351, MLOC_69034, MLOC_14862, MLOC_6702, MLOC_51227, MLOC_5183, MLOC_22064, MLOC_58641, MLOC_72591, MLOC_57325, MLOC_63894, MLOC_16223, MLOC_65405, MLOC_36885, MLOC_65945, MLOC_4524, MLOC_67615, MLOC_59085, MLOC_12095, MLOC_53551,
MLOC_5837, MLOC_39865, MLOC_75369, MLOC_69448, MLOC_54510, MLOC_60773, MLOC_39490, MLOC_59159, MLOC_59079, MLOC_51571, MLOC_72624, MLOC_45752, MLOC_57945, MLOC_62354, MLOC_5610, MLOC_63532, MLOC_38218, MLOC_72802, MLOC_44823, MLOC_52516, MLOC_10053, MLOC_64490, MLOC_10653, MLOC_61760, MLOC_80020,
MLOC_68496, MLOC_37045, MLOC_14076, MLOC_5898, MLOC_56290, MLOC_65639, MLOC_77466, MLOC_18762, MLOC_64944, MLOC_18178, MLOC_61085, MLOC_46016, MLOC_62859, MLOC_67781, MLOC_78744, MLOC_19323, MLOC_26683, MLOC_62746, MLOC_12464, MLOC_72590, MLOC_12181, MLOC_11890, MLOC_70382, MLOC_6583, MLOC_20807,
MLOC_67269, MLOC_17126, MLOC_16700, MLOC_2078, MLOC_5327, MLOC_19284, MLOC_16185, MLOC_19849, MLOC_74504, MLOC_9992, MLOC_62319, MLOC_79227, MLOC_56876, MLOC_61636, MLOC_8438, MLOC_16115, MLOC_71899, MLOC_12335, MLOC_12168, MLOC_54154, MLOC_11113, MLOC_28312, MLOC_14005, MLOC_63572, MLOC_33416,
MLOC_58493, MLOC_70973, MLOC_63296, MLOC_64638, MLOC_64461, MLOC_77536, MLOC_66128, MLOC_62791, MLOC_12106, MLOC_55934, MLOC_16462, MLOC_50620, MLOC_17699, MLOC_43681, MLOC_7694, MLOC_44387, MLOC_64508, MLOC_65378, MLOC_15274, MLOC_62171, MLOC_67265, MLOC_61082, MLOC_60663, MLOC_53314, MLOC_63675,
MLOC_58302, MLOC_6781, MLOC_10115, MLOC_51098, MLOC_82085, MLOC_44297, MLOC_59788, MLOC_51982, MLOC_4012, MLOC_59703, MLOC_74241, MLOC_77543, MLOC_55247, MLOC_50294, MLOC_33537, MLOC_51071, MLOC_37783, MLOC_25208, MLOC_76899, MLOC_13523, MLOC_19079, MLOC_51011, MLOC_68900, MLOC_58342, MLOC_20776,
MLOC_58946, MLOC_4729, MLOC_77683, MLOC_48036, MLOC_13554, MLOC_16711, MLOC_34078, MLOC_80127, MLOC_78995, MLOC_54605, MLOC_54853, MLOC_4713, MLOC_57068, MLOC_11067, MLOC_44046, MLOC_12052, MLOC_284, MLOC_6269, MLOC_68000, MLOC_45294, MLOC_62543, MLOC_68234, MLOC_58598, MLOC_65935, MLOC_5142,
MLOC_13850, MLOC_16596, MLOC_17050, MLOC_67327, MLOC_50701, MLOC_6132, MLOC_4617, MLOC_53292, MLOC_62787, MLOC_22256, MLOC_52640, MLOC_64741, MLOC_10456, MLOC_71028, MLOC_36547, MLOC_12888, MLOC_60726, MLOC_59150, MLOC_37806, MLOC_39998, MLOC_12976, MLOC_56544, MLOC_14838, MLOC_21503, MLOC_39148,
MLOC_55832, MLOC_53296, MLOC_76839, MLOC_59357, MLOC_67953, MLOC_58999, MLOC_29864, MLOC_13269, MLOC_63682, MLOC_44606, MLOC_56245, MLOC_11555, MLOC_66090, MLOC_67931, MLOC_14013, MLOC_79276, MLOC_1604, MLOC_80550, MLOC_54896, MLOC_77790, MLOC_70478, MLOC_38704, MLOC_72184, MLOC_2467, MLOC_38479,
MLOC_64166, MLOC_25495, MLOC_66415, MLOC_66474, MLOC_56252, MLOC_52647, MLOC_62857, MLOC_57259, MLOC_23329, MLOC_7077, MLOC_3982, MLOC_71402, MLOC_57308, MLOC_58872, MLOC_4708, MLOC_11953, MLOC_79106, MLOC_81233, MLOC_19648, MLOC_18524, MLOC_40599, MLOC_16042, MLOC_44386, MLOC_12909, MLOC_58402,
MLOC_61264, MLOC_18976, MLOC_68378, MLOC_34669, MLOC_52563, MLOC_4453, MLOC_6113, MLOC_57214, MLOC_60803, MLOC_45314, MLOC_16241, MLOC_65989, MLOC_77972, MLOC_62068, MLOC_61116, MLOC_5971, MLOC_55025, MLOC_18513, MLOC_67992, MLOC_15831, MLOC_13619, MLOC_63630, MLOC_25595, MLOC_59583, MLOC_75600,
MLOC_12535, MLOC_61459, MLOC_11512, MLOC_52604, MLOC_37725, MLOC_35005, MLOC_10812, MLOC_81375, MLOC_53077, MLOC_44303, MLOC_58126, MLOC_63627, MLOC_13648, MLOC_76795, MLOC_58564, MLOC_3846, MLOC_66505, MLOC_59218, MLOC_15935, MLOC_73550, MLOC_53865, MLOC_67622, MLOC_8492, MLOC_16647, MLOC_22183,
EPlHVUG00000010061, MLOC_15626, MLOC_24874, MLOC_56459, MLOC_7807, MLOC_72790, MLOC_54217, MLOC_7248, MLOC_54797, MLOC_7337, MLOC_72705, MLOC_8484, MLOC_12999, MLOC_44235, MLOC_79572, MLOC_10278, MLOC_64362, MLOC_9380, MLOC_67385, MLOC_34006, MLOC_59972, MLOC_58917, MLOC_60569, MLOC_44233, MLOC_54031,
MLOC_15496, MLOC_7091, MLOC_59780, MLOC_67234, MLOC_59220, MLOC_10265, MLOC_67830, MLOC_64963, MLOC_66082, MLOC_52033, MLOC_11893, MLOC_72062, MLOC_15115, MLOC_56078, MLOC_57823, MLOC_61988, MLOC_18114, MLOC_34772, MLOC_59603, MLOC_18553, MLOC_75493, MLOC_74990, MLOC_4936, MLOC_73871, MLOC_15296,
MLOC_59179, MLOC_57584, MLOC_2686, MLOC_37001, MLOC_56702, MLOC_66332, MLOC_61255, MLOC_41244, MLOC_74432, MLOC_81683, MLOC_11566, MLOC_58815, MLOC_37609, MLOC_71026, MLOC_4633, MLOC_55525, MLOC_45083, MLOC_71555, MLOC_15685, MLOC_45878, MLOC_60421, MLOC_62364, MLOC_14558, MLOC_54355, MLOC_53194,
MLOC_12939, MLOC_76258, MLOC_52513, MLOC_15697, MLOC_15948, MLOC_28913, MLOC_3462, MLOC_52874, MLOC_56095, MLOC_13504, MLOC_54763, MLOC_40029, MLOC_64651, MLOC_11276, MLOC_57612, MLOC_3762, MLOC_15004, MLOC_31180, MLOC_69573, MLOC_47091, MLOC_74483, MLOC_67176, MLOC_57969, MLOC_56084, MLOC_71024,
MLOC_10826, MLOC_19705, MLOC_54795, MLOC_58064, MLOC_62181, MLOC_79171, MLOC_65338, MLOC_61889, MLOC_77480, MLOC_59733, MLOC_68802, MLOC_13107, MLOC_68493, MLOC_43465, MLOC_52129, MLOC_11469, MLOC_61406, MLOC_78019, MLOC_17298, MLOC_44084, MLOC_52285, MLOC_5928, MLOC_79030, MLOC_51348, MLOC_68414,
MLOC_6879, MLOC_74469, MLOC_66508, MLOC_73670, MLOC_67333, MLOC_44668, MLOC_71887, MLOC_65293, MLOC_65056, MLOC_15135, MLOC_75484, MLOC_75359, MLOC_62120, MLOC_69756, MLOC_53193, MLOC_47195, MLOC_5591, MLOC_77428, MLOC_72400, MLOC_25893, MLOC_64932, MLOC_73167, MLOC_38574, MLOC_16939, MLOC_61324,
MLOC_5441, MLOC_13583, MLOC_70169, MLOC_51599, MLOC_74560, MLOC_26028, MLOC_12473, MLOC_4332, MLOC_6875, MLOC_59293, MLOC_61199, MLOC_73143, MLOC_69036, MLOC_60972, MLOC_57123, MLOC_45888, MLOC_15735, MLOC_19596, MLOC_52153, MLOC_66349, MLOC_49654, MLOC_57538, MLOC_66875, MLOC_43669, MLOC_75346,
MLOC_61314, MLOC_60496, MLOC_29183, MLOC_65122, MLOC_61812, MLOC_34868, MLOC_69632, MLOC_76488, MLOC_74069, MLOC_28425, MLOC_6234, MLOC_15519, MLOC_55470, MLOC_38910, MLOC_44120, MLOC_52719, MLOC_73803, MLOC_71258, MLOC_22365, MLOC_68778, MLOC_63425, MLOC_54493, MLOC_65434, MLOC_57124, MLOC_13831,
MLOC_57001, MLOC_4861, MLOC_61548, MLOC_51842, MLOC_52486, MLOC_62564, MLOC_23021, MLOC_22516, MLOC_37301, MLOC_10140, MLOC_56623, MLOC_44240, MLOC_65966, MLOC_5707, MLOC_77956, MLOC_32730, MLOC_56299, MLOC_50991, MLOC_62937, MLOC_55361, MLOC_17736, MLOC_77880, MLOC_49822, MLOC_45211, MLOC_37228,
MLOC_57851, MLOC_20458, MLOC_58920, MLOC_25537, MLOC_69029, MLOC_14837, MLOC_70762, MLOC_75504, MLOC_66878, MLOC_18030, MLOC_59075, MLOC_59872, MLOC_63893, MLOC_50982, MLOC_11875, MLOC_53936, MLOC_65749, MLOC_56999, MLOC_30180, MLOC_5431, MLOC_15543, MLOC_79101, MLOC_66410, MLOC_22532, MLOC_66033,
MLOC_7174, MLOC_59653, MLOC_54789, MLOC_61042, MLOC_60639, MLOC_73968, MLOC_34972, MLOC_7849, MLOC_69227, MLOC_56594, MLOC_67736, MLOC_59784, MLOC_10362, MLOC_16295, MLOC_44292, MLOC_5765, MLOC_13577, MLOC_54497, MLOC_68892, MLOC_5600, MLOC_61355, MLOC_44604, MLOC_52016, MLOC_67411, MLOC_69457,
MLOC_19965, MLOC_66849, MLOC_80322, MLOC_44264, MLOC_63871, MLOC_7755, MLOC_58803, MLOC_44630, MLOC_43900, MLOC_78572, MLOC_60852, MLOC_37302, MLOC_19183, MLOC_12438, MLOC_64606, MLOC_68374, MLOC_75294, MLOC_36992, MLOC_5129, MLOC_53239, MLOC_17415, MLOC_55029, MLOC_67854, MLOC_73685, MLOC_4465,
MLOC_54511, MLOC_57866, MLOC_16553, MLOC_55415, MLOC_74996, MLOC_76582, MLOC_4227, MLOC_44784, MLOC_57836, MLOC_29119, MLOC_54272, MLOC_5979, MLOC_60458, MLOC_3955, MLOC_81883, MLOC_9808, MLOC_60890, MLOC_38080, MLOC_68824, MLOC_6167, MLOC_61957, MLOC_5359, MLOC_6976, MLOC_56096, MLOC_62429,
MLOC_52316, MLOC_32421, MLOC_53175, MLOC_52242, MLOC_20390, MLOC_67377, MLOC_34561, MLOC_14006, MLOC_64467, MLOC_53416, MLOC_76734, MLOC_6076, MLOC_66886, MLOC_37602, MLOC_57586, MLOC_2425, MLOC_10565, MLOC_55589, MLOC_60022, MLOC_12995, MLOC_34034, MLOC_59966, MLOC_62427, MLOC_54111, MLOC_22791,
MLOC_61678, MLOC_60969, MLOC_62434, MLOC_73186, MLOC_70636, MLOC_67927, MLOC_44311, MLOC_8996, MLOC_54256, MLOC_7516, MLOC_59764, MLOC_38775, MLOC_69133, MLOC_73062, MLOC_67366, MLOC_20568, MLOC_17647, MLOC_64759, MLOC_4341, MLOC_67091, MLOC_56737, MLOC_7115, MLOC_53480, MLOC_67894, MLOC_52622,
MLOC_74816, MLOC_12896, MLOC_73881, MLOC_65727, MLOC_76088, MLOC_37508, MLOC_68721, MLOC_12203, MLOC_14968, MLOC_75899, MLOC_56311, MLOC_60376, MLOC_65139, MLOC_8056, MLOC_19306, MLOC_66385, MLOC_47445, MLOC_37570, MLOC_37342, MLOC_58281, MLOC_68345, MLOC_61789, MLOC_57275, MLOC_55367, MLOC_71862,
MLOC_37775, MLOC_18429, MLOC_67946, MLOC_12870, MLOC_75447, MLOC_7501, MLOC_58465, MLOC_61980, MLOC_75638, MLOC_69835, MLOC_11310, MLOC_52963, MLOC_54461, MLOC_50130, MLOC_73709, MLOC_67371, MLOC_56128, MLOC_59170, MLOC_67389, MLOC_66322, MLOC_70458, MLOC_37210, MLOC_56433, MLOC_75214, MLOC_44764,
MLOC_15992, MLOC_65090, MLOC_13072, MLOC_78849, MLOC_4142, MLOC_10206, MLOC_18775, MLOC_63900, MLOC_38005, MLOC_19827, MLOC_54831, MLOC_11924, MLOC_73110, MLOC_48189, MLOC_15332, MLOC_19169, MLOC_14370, MLOC_70099, MLOC_79973, MLOC_4956, MLOC_57884, MLOC_66483, MLOC_16303, MLOC_34502, MLOC_55035,
MLOC_5141, MLOC_82117, MLOC_62329, MLOC_5174, MLOC_15661, MLOC_17499, MLOC_17102, MLOC_2882, MLOC_68641, MLOC_6069, MLOC_39399, MLOC_19681, MLOC_53920, MLOC_54700, MLOC_7790, MLOC_45692, MLOC_61366, MLOC_56913, MLOC_77604, MLOC_16590, MLOC_39533, MLOC_16903, MLOC_54649, MLOC_7266, MLOC_37626,
MLOC_28133, MLOC_11863, MLOC_66390, MLOC_78894, MLOC_16471, MLOC_65450, MLOC_62785, MLOC_67303, MLOC_8256, MLOC_767, MLOC_38808, MLOC_73203, MLOC_11531, MLOC_8909, MLOC_49329, MLOC_67909, MLOC_67112, MLOC_65114, MLOC_12962, MLOC_6850, MLOC_56217, MLOC_542, MLOC_59508, MLOC_36416, MLOC_63462,
MLOC_61454, MLOC_3019, MLOC_67372, MLOC_57760, MLOC_54420, MLOC_82108, MLOC_70266, MLOC_62170, MLOC_25684, MLOC_11885, MLOC_20963, MLOC_64169, MLOC_44256, MLOC_39668, MLOC_24024, MLOC_53949, MLOC_80571, MLOC_52678, MLOC_67053, MLOC_24816, MLOC_78416, MLOC_59070, MLOC_52369, MLOC_5462, MLOC_72347,
MLOC_52112, MLOC_69581, MLOC_53253, MLOC_43107, MLOC_2603, MLOC_78076, MLOC_61462, MLOC_61668, MLOC_45560, MLOC_30847, MLOC_27083, MLOC_76894, MLOC_7074, MLOC_73081, MLOC_61900, MLOC_7632, MLOC_73506, MLOC_34553, MLOC_64670, MLOC_57784, MLOC_70077, MLOC_9964, MLOC_58113, MLOC_70330, MLOC_20821,
MLOC_26912, MLOC_64731, MLOC_17894, MLOC_22576, MLOC_36363, MLOC_44326, MLOC_71313, MLOC_71931, MLOC_55953, MLOC_5857, MLOC_8631, MLOC_905, MLOC_7214, MLOC_6925, MLOC_44648, MLOC_6065, MLOC_21654, MLOC_40579, MLOC_71136, MLOC_41731, MLOC_12036, MLOC_15770, MLOC_45799, MLOC_57994, MLOC_71693,
MLOC_81459, MLOC_21137, MLOC_55615, MLOC_10032, MLOC_34282, MLOC_71177, MLOC_76802, MLOC_18361, MLOC_32003, MLOC_52523, MLOC_17292, MLOC_73319, MLOC_65283, MLOC_54709, MLOC_66405, MLOC_59247, MLOC_5607, MLOC_55015, MLOC_38985, MLOC_73162, MLOC_20943, MLOC_69737, MLOC_66230, MLOC_10579, MLOC_60995,
MLOC_64562, MLOC_55368, MLOC_6544, MLOC_63560, MLOC_44750, MLOC_77080, MLOC_56676, MLOC_37695, MLOC_67670, MLOC_51916, MLOC_65753, MLOC_61019, MLOC_42189, MLOC_52971, MLOC_36535, MLOC_53112, MLOC_4695, MLOC_34318, MLOC_64338, MLOC_58026, MLOC_52698, MLOC_69281, MLOC_54306, MLOC_65389, MLOC_74600,
MLOC_7062, MLOC_65231, MLOC_66076, MLOC_52139, MLOC_55570, MLOC_57998, MLOC_53134, MLOC_7094, MLOC_14514, MLOC_70019, MLOC_38205, MLOC_54468, MLOC_65899, MLOC_74801, MLOC_29045, MLOC_75057, MLOC_36455, MLOC_52559, MLOC_58814, MLOC_25236, MLOC_59629, MLOC_36316, MLOC_39084, MLOC_61347, MLOC_1221,
MLOC_61949, MLOC_77494, MLOC_59979, MLOC_46069, MLOC_76454, MLOC_65957, MLOC_38288, MLOC_47822, MLOC_65972, MLOC_72620, MLOC_5657, MLOC_6731, MLOC_19453, MLOC_10103, MLOC_58773, MLOC_64500, MLOC_45112, MLOC_16613, MLOC_38328, MLOC_11877, MLOC_62441, MLOC_69754, MLOC_25539, MLOC_2724, MLOC_6818,
MLOC_67248, MLOC_59084, MLOC_33143, MLOC_12011, MLOC_53398, MLOC_4360, MLOC_51823, MLOC_57217, MLOC_65787, MLOC_33004, MLOC_3216, MLOC_10510, MLOC_53279, MLOC_64742, MLOC_31721, MLOC_70254, MLOC_12555, MLOC_65443, MLOC_57879, MLOC_55175, MLOC_71295, MLOC_34003, MLOC_75012, MLOC_53117, MLOC_10663,
MLOC_51757, MLOC_65826, MLOC_58028, MLOC_63770, MLOC_66653, MLOC_13716, MLOC_65942, MLOC_16588, MLOC_63844, MLOC_9970, MLOC_21490, MLOC_69378, MLOC_69127, MLOC_38647, MLOC_5656, MLOC_53493, MLOC_68092, MLOC_28437, MLOC_61958, MLOC_82093, MLOC_10987, MLOC_10759, MLOC_15166, MLOC_60453, MLOC_22218,
MLOC_60881, MLOC_37170, MLOC_2429, MLOC_29271, MLOC_1377, MLOC_57837, MLOC_6556, MLOC_81208, MLOC_62399, MLOC_62245, MLOC_61750, MLOC_68945, MLOC_13790, MLOC_62074, MLOC_181, MLOC_28869, MLOC_40913, MLOC_4382, MLOC_51981, MLOC_6666, MLOC_75541, MLOC_12784, MLOC_73232, MLOC_73745, MLOC_19759,
MLOC_69621, MLOC_37080, MLOC_50839, MLOC_275, MLOC_60733, MLOC_5616, MLOC_51920, MLOC_82116, MLOC_60817, MLOC_6067, MLOC_36536, MLOC_17803, MLOC_53627, MLOC_63297, MLOC_29166, MLOC_56621, MLOC_59698, MLOC_19401, MLOC_24731, MLOC_5098, MLOC_27963, MLOC_37948, MLOC_9415, MLOC_4990, MLOC_12978,
MLOC_58322, MLOC_53886, MLOC_66336, MLOC_7981, MLOC_1509, MLOC_68747, MLOC_70184, MLOC_4552, MLOC_5208, MLOC_10292, MLOC_62907, MLOC_72199, MLOC_59642, MLOC_74261, MLOC_68131, MLOC_74876, MLOC_57721, MLOC_59028, MLOC_7605, MLOC_34982, MLOC_40170, MLOC_77692, MLOC_73713, MLOC_11279, MLOC_4660,
MLOC_73565, MLOC_61392, MLOC_44543, MLOC_70291, MLOC_59172, MLOC_31697, MLOC_62519, MLOC_53443, MLOC_20865, MLOC_50847, MLOC_55193, MLOC_76752, MLOC_15337, MLOC_1207, MLOC_61793, MLOC_59466, MLOC_64775, MLOC_15830, MLOC_4101, MLOC_12877, MLOC_52768, MLOC_62163, MLOC_23969, MLOC_48157, MLOC_66888,
MLOC_62063, MLOC_53947, MLOC_54788, MLOC_71455, MLOC_34872, MLOC_61712, MLOC_70552, MLOC_73505, MLOC_43473, MLOC_62016, MLOC_12352, MLOC_68842, MLOC_6843, MLOC_66074, MLOC_34477, MLOC_80504, MLOC_57642, MLOC_76578, MLOC_57002, MLOC_54734, MLOC_55129, MLOC_63096, MLOC_60385, MLOC_58223, MLOC_78580,
MLOC_5432, MLOC_49690, MLOC_67192, MLOC_63613, MLOC_59388, MLOC_37400, MLOC_77289, MLOC_32627, MLOC_2395, MLOC_60470, MLOC_10763, MLOC_74713, MLOC_48048, MLOC_55407, MLOC_6377, MLOC_52534, MLOC_14735, MLOC_17213, MLOC_20627, MLOC_67202, MLOC_33074, MLOC_55528, MLOC_72651, MLOC_71494, MLOC_67047,
MLOC_4026, MLOC_13091, MLOC_6548, MLOC_37816, MLOC_1083, MLOC_51152, MLOC_3981, MLOC_57422, MLOC_12434, MLOC_53242, MLOC_19141, MLOC_54816, MLOC_14942, MLOC_73301, MLOC_72404, MLOC_7109, MLOC_63031, MLOC_37266, MLOC_55239, MLOC_4189, MLOC_70101, MLOC_57518, MLOC_6100, MLOC_58649, MLOC_74410,
MLOC_43394, MLOC_37353, MLOC_62732, MLOC_36646, MLOC_64208, MLOC_64856, MLOC_13035, MLOC_43891, MLOC_61659, MLOC_43110, MLOC_52815, MLOC_6958, MLOC_65718, MLOC_11460, MLOC_57544, MLOC_901, MLOC_11770, MLOC_69211, MLOC_64014, MLOC_39076, MLOC_57705, MLOC_17602, MLOC_59654, MLOC_45344, MLOC_81535,
MLOC_16326, MLOC_60568, MLOC_16205, MLOC_20487, MLOC_53406, MLOC_51160, MLOC_56512, MLOC_78695, MLOC_14111, MLOC_5832, MLOC_19653, MLOC_80708, MLOC_7591, MLOC_19556, MLOC_38794, MLOC_79699, MLOC_13692, MLOC_50376, MLOC_1077, MLOC_75730, MLOC_55496, MLOC_4284, MLOC_61906, MLOC_69374, MLOC_54838,
MLOC_56666, MLOC_53294, MLOC_50219, MLOC_56559, MLOC_30568, MLOC_81876, MLOC_73664, MLOC_3087, MLOC_71296, MLOC_70878, MLOC_74291, MLOC_63249, MLOC_12588, MLOC_51846, MLOC_51144, MLOC_58213, MLOC_51204, MLOC_10440, MLOC_5653, MLOC_67886, MLOC_73259, MLOC_6145, MLOC_71415, MLOC_7003, MLOC_2975,
MLOC_55720, MLOC_58799, MLOC_57039, MLOC_22363, MLOC_75677, MLOC_77656, MLOC_62323, MLOC_63208, MLOC_6217, MLOC_34955, MLOC_43485, MLOC_75292, MLOC_75680, MLOC_55408, MLOC_12260, MLOC_22858, MLOC_22181, MLOC_67470, MLOC_65833, MLOC_53537, MLOC_61421, MLOC_63813, MLOC_17384, MLOC_11168, MLOC_53974,
MLOC_34525, MLOC_70653, MLOC_55796, MLOC_15459, MLOC_37774, MLOC_5605, MLOC_645, MLOC_38583, MLOC_50952, MLOC_77649, MLOC_71186, MLOC_4271, MLOC_56415, MLOC_61726, MLOC_80281, MLOC_14989, MLOC_21982, MLOC_77680, MLOC_69075, MLOC_58082, MLOC_57610, MLOC_16890, MLOC_9478, MLOC_60829, MLOC_15152,
MLOC_58309, MLOC_12883, MLOC_9203, MLOC_6473, MLOC_57420, MLOC_57556, MLOC_29559, MLOC_55846, MLOC_14584, MLOC_64475, MLOC_12952, MLOC_65881, MLOC_50178, MLOC_16636, MLOC_74157, MLOC_8248, MLOC_71840, MLOC_68567, MLOC_54408, MLOC_52044, MLOC_12313, MLOC_76966, MLOC_54790, MLOC_82035, MLOC_20315,
MLOC_52244, MLOC_72045, MLOC_25825, MLOC_48830, MLOC_11900, MLOC_56707, MLOC_14103, MLOC_17016, MLOC_25310, MLOC_62544, MLOC_73965, MLOC_46493, MLOC_78783, MLOC_37703, MLOC_13390, MLOC_13446, MLOC_23954, MLOC_18522, MLOC_4609, MLOC_16230, MLOC_17767, MLOC_65120, MLOC_71135, MLOC_79560, MLOC_39065,
MLOC_21930, MLOC_19670, MLOC_58209, MLOC_50972, MLOC_61146, MLOC_72642, MLOC_10888, MLOC_80445, MLOC_69663, MLOC_69398, MLOC_12853, MLOC_59964, MLOC_66301, MLOC_17002, MLOC_38673, MLOC_47903, MLOC_70960, MLOC_19637, MLOC_55138, MLOC_17935, MLOC_2531, MLOC_72805, MLOC_64945, MLOC_3075, MLOC_44861,
MLOC_57328, MLOC_14890, MLOC_62885, MLOC_60887, MLOC_58609, MLOC_72319, MLOC_14867, MLOC_75854, MLOC_69204, MLOC_57408, MLOC_33441, MLOC_6777, MLOC_73265, MLOC_71854, MLOC_22006, MLOC_39819, MLOC_56149, MLOC_52710, MLOC_4699, MLOC_12413, MLOC_10377, MLOC_3627, MLOC_72638, MLOC_64806, MLOC_14001,
MLOC_28201, MLOC_21456, MLOC_13916, MLOC_51103, MLOC_59427, MLOC_77896, MLOC_74207, MLOC_20243, MLOC_23086, MLOC_24755, MLOC_62812, MLOC_15120, MLOC_69929, MLOC_68272, MLOC_27877, MLOC_80000, MLOC_21739, MLOC_5638, MLOC_58044, MLOC_3638, MLOC_72809, MLOC_66533, MLOC_48455, MLOC_78644, MLOC_16734,
MLOC_75367, MLOC_37796, MLOC_71280, MLOC_9834, MLOC_4843, MLOC_72674, MLOC_49217, MLOC_4005, MLOC_69007, MLOC_331, MLOC_6564, MLOC_10145, MLOC_34311, MLOC_80839, MLOC_77985, MLOC_65268, MLOC_16464, MLOC_13895, MLOC_12936, MLOC_63732, MLOC_74961, MLOC_58759, MLOC_4231, MLOC_4846, MLOC_74889,
MLOC_37907, MLOC_10635, MLOC_67511, MLOC_82045, MLOC_38769, MLOC_66004, MLOC_69216, MLOC_64344, MLOC_19185, MLOC_55699, MLOC_61847, MLOC_57591, MLOC_5026, MLOC_51973, MLOC_77043, MLOC_51517, MLOC_7731, MLOC_11096, MLOC_13879, MLOC_77519, MLOC_11607, MLOC_73629, MLOC_76252, MLOC_74063, MLOC_69432,
MLOC_14677, MLOC_7384, MLOC_51090, MLOC_16577, MLOC_61790, MLOC_79063, MLOC_52174, MLOC_63867, MLOC_77140, MLOC_55337, MLOC_55989, MLOC_43714, MLOC_68023, MLOC_19233, MLOC_68259, MLOC_58753, MLOC_61037, MLOC_29398, MLOC_65008, MLOC_6606, MLOC_58163, MLOC_72230, MLOC_15210, MLOC_65784, MLOC_72239,
MLOC_39636, MLOC_5732, MLOC_79950, MLOC_59422, MLOC_71584, MLOC_66743, MLOC_61321, MLOC_66196, MLOC_59988, MLOC_55792, MLOC_20162, MLOC_53041, MLOC_12224, MLOC_2298, MLOC_59214, MLOC_58433, MLOC_5816, MLOC_10905, MLOC_70666, MLOC_34820, MLOC_15499, MLOC_55849, MLOC_15938, MLOC_6344, MLOC_67467
